One subsystem of 10090 (GEMsforTrophicLevels), a genome-scale metabolic model of Mus musculus: 20 reactions and 15 genes.

reaction | equation | compartment | EC | gene rule | PMID
Very-Long-Chain 3-Oxoacyl Coenzyme A Synthase | H+ + malonyl-CoA + palmitoyl-CoA → 3-oxooctadecanoyl-CoA + CO2 + CoA | cytosol | 2.3.1.199 | Elovl1 or Elovl2 or Elovl7 or Elovl4 or Elovl5 or Elovl3 or Elovl6 | 16564093, 19505953, 17583696, 12032166, 11567032
HMR_2191 | 3-oxooctadecanoyl-CoA + H+ + NADPH → 3-hydroxyoctadecanoyl-CoA + NADP+ | cytosol | 1.1.1.330 | Hsd17b12 | 10479480, 12482854
Very-Long-Chain (3R)-3-Hydroxyacyl Coenzyme A Dehydratase | 3-hydroxyoctadecanoyl-CoA → (2E)-octadecenoyl-CoA + H2O | cytosol | 4.2.1.134 | Higd2a or Hacd4 or Hacd3 or Hacd2 or Hacd1 | 16564093, 4379659
HMR_2194 | (2E)-octadecenoyl-CoA + H+ + NADPH → NADP+ + stearoyl-CoA | cytosol | 1.3.1.93 | Tecr or Tecrl | 12482854, 10479480
HMR_2201 | H+ + malonyl-CoA + stearoyl-CoA → 3-oxoeicosanoyl-CoA + CO2 + CoA | cytosol | 2.3.1.199 | Elovl1 or Elovl2 or Elovl7 or Elovl4 or Elovl5 or Elovl3 or Elovl6 | 10479480
HMR_2202 | 3-oxoeicosanoyl-CoA + H+ + NADPH → 3-hydroxyeicosanoyl-CoA + NADP+ | cytosol | 1.1.1.330 | Hsd17b12 | 10479480
HMR_2203 | 3-hydroxyeicosanoyl-CoA → (2E)-eicosenoyl-CoA + H2O | cytosol | 4.2.1.134 | Higd2a or Hacd4 or Hacd3 or Hacd2 or Hacd1 | 10479480
HMR_2204 | (2E)-eicosenoyl-CoA + H+ + NADPH → eicosanoyl-CoA + NADP+ | cytosol | 1.3.1.93 | Tecr or Tecrl | 10479480
HMR_2205 | eicosanoyl-CoA + H+ + malonyl-CoA → 3-oxodocosanoyl-CoA + CO2 + CoA | cytosol | 2.3.1.199 | Elovl1 or Elovl2 or Elovl7 or Elovl4 or Elovl5 or Elovl3 or Elovl6 | 10479480, 19826053
HMR_2208 | 3-oxodocosanoyl-CoA + H+ + NADPH → 3-hydroxydocosanoyl-CoA + NADP+ | cytosol | 1.1.1.330 | Hsd17b12 | 10479480
HMR_2209 | 3-hydroxydocosanoyl-CoA → (2E)-docosenoyl-CoA + H2O | cytosol | 4.2.1.134 | Higd2a or Hacd4 or Hacd3 or Hacd2 or Hacd1 | 10479480
Very-Long-Chain Enoyl Coenzyme A Reductase | (2E)-docosenoyl-CoA + H+ + NADPH → docosanoyl-CoA + NADP+ | cytosol | 1.3.1.93 | Tecr or Tecrl | 10479480
Very-Long-Chain 3-Oxoacyl Coenzyme A Synthase | docosanoyl-CoA + H+ + malonyl-CoA → 3-oxotetracosanoyl-CoA + CO2 + CoA | cytosol | 2.3.1.199 | Elovl1 or Elovl2 or Elovl7 or Elovl4 or Elovl5 or Elovl3 or Elovl6 | 10479480
HMR_2212 | 3-oxotetracosanoyl-CoA + H+ + NADPH → 3-hydroxytetracosanoyl-CoA + NADP+ | cytosol | 1.1.1.330 | Hsd17b12 | 10479480
HMR_2213 | 3-hydroxytetracosanoyl-CoA → (2E)-tetracosenoyl-CoA + H2O | cytosol | 4.2.1.134 | Higd2a or Hacd4 or Hacd3 or Hacd2 or Hacd1 | 10479480
HMR_2214 | (2E)-tetracosenoyl-CoA + H+ + NADPH → NADP+ + tetracosanoyl-CoA | cytosol | 1.3.1.93 | Tecr or Tecrl | 10479480
Very-Long-Chain 3-Oxoacyl Coenzyme A Synthase | H+ + malonyl-CoA + tetracosanoyl-CoA → 3-oxohexacosanoyl-CoA + CO2 + CoA | cytosol | 2.3.1.199 | Elovl1 or Elovl2 or Elovl7 or Elovl4 or Elovl5 or Elovl3 or Elovl6 | 18728184, 16036915
Very-Long-Chain 3-Oxoacyl Coenzyme A Reductase | 3-oxohexacosanoyl-CoA + H+ + NADPH → 3-hydroxyhexacosanoyl-CoA + NADP+ | cytosol | 1.1.1.330 | Hsd17b12 | -
Very-Long-Chain (3R)-3-Hydroxyacyl Coenzyme A Dehydratase | 3-hydroxyhexacosanoyl-CoA → (2E)-hexacosenoyl-CoA + H2O | cytosol | 4.2.1.134 | Higd2a or Hacd4 or Hacd3 or Hacd2 or Hacd1 | -
Very-Long-Chain Enoyl Coenzyme A Reductase | (2E)-hexacosenoyl-CoA + H+ + NADPH → hexacosanoyl-CoA + NADP+ | cytosol | 1.3.1.93 | Tecr or Tecrl | -

Subsystem: Fatty acid elongation (even-chain)